Organism: Mus caroli. Proteins placed by automatic annotation (unreviewed entries).

Member: medium-chain acyl-CoA dehydrogenase (EC 1.3.8.7). Genes: Acadm (A0A6P5PHV5)
  hexanoyl-CoA + oxidized [electron-transfer flavoprotein] + H(+) = (2E)-hexenoyl-CoA + reduced [electron-transfer flavoprotein] [RHEA:43464]
  oxidized [electron-transfer flavoprotein] + hexadecanoyl-CoA + H(+) = (2E)-hexadecenoyl-CoA + reduced [electron-transfer flavoprotein] [RHEA:43448]
  tetradecanoyl-CoA + oxidized [electron-transfer flavoprotein] + H(+) = (2E)-tetradecenoyl-CoA + reduced [electron-transfer flavoprotein] [RHEA:47316]
  dodecanoyl-CoA + oxidized [electron-transfer flavoprotein] + H(+) = (2E)-dodecenoyl-CoA + reduced [electron-transfer flavoprotein] [RHEA:47296]
  a medium-chain 2,3-saturated fatty acyl-CoA + oxidized [electron-transfer flavoprotein] + H(+) = a medium-chain (2E)-enoyl-CoA + reduced [electron-transfer flavoprotein] [RHEA:14477]
  pentanoyl-CoA + oxidized [electron-transfer flavoprotein] + H(+) = (2E)-pentenoyl-CoA + reduced [electron-transfer flavoprotein] [RHEA:43456]
  decanoyl-CoA + oxidized [electron-transfer flavoprotein] + H(+) = (2E)-decenoyl-CoA + reduced [electron-transfer flavoprotein] [RHEA:48176]
  octanoyl-CoA + oxidized [electron-transfer flavoprotein] + H(+) = (2E)-octenoyl-CoA + reduced [electron-transfer flavoprotein] [RHEA:48180]
Member: long-chain-acyl-CoA dehydrogenase (EC 1.3.8.8). Genes: Acadl (A0A6P5PIF2)
  hexanoyl-CoA + oxidized [electron-transfer flavoprotein] + H(+) = (2E)-hexenoyl-CoA + reduced [electron-transfer flavoprotein] [RHEA:43464]
  oxidized [electron-transfer flavoprotein] + hexadecanoyl-CoA + H(+) = (2E)-hexadecenoyl-CoA + reduced [electron-transfer flavoprotein] [RHEA:43448]
  tetradecanoyl-CoA + oxidized [electron-transfer flavoprotein] + H(+) = (2E)-tetradecenoyl-CoA + reduced [electron-transfer flavoprotein] [RHEA:47316]
  dodecanoyl-CoA + oxidized [electron-transfer flavoprotein] + H(+) = (2E)-dodecenoyl-CoA + reduced [electron-transfer flavoprotein] [RHEA:47296]
  decanoyl-CoA + oxidized [electron-transfer flavoprotein] + H(+) = (2E)-decenoyl-CoA + reduced [electron-transfer flavoprotein] [RHEA:48176]
  octanoyl-CoA + oxidized [electron-transfer flavoprotein] + H(+) = (2E)-octenoyl-CoA + reduced [electron-transfer flavoprotein] [RHEA:48180]
  a long-chain 2,3-saturated fatty acyl-CoA + oxidized [electron-transfer flavoprotein] + H(+) = a long-chain (2E)-enoyl-CoA + reduced [electron-transfer flavoprotein] [RHEA:17721]
  eicosanoyl-CoA + oxidized [electron-transfer flavoprotein] + H(+) = (2E)-eicosenoyl-CoA + reduced [electron-transfer flavoprotein] [RHEA:47236]
  oxidized [electron-transfer flavoprotein] + (9Z)-octadecenoyl-CoA + H(+) = (2E,9Z)-octadecadienoyl-CoA + reduced [electron-transfer flavoprotein] [RHEA:47300]
  octadecanoyl-CoA + oxidized [electron-transfer flavoprotein] + H(+) = (2E)-octadecenoyl-CoA + reduced [electron-transfer flavoprotein] [RHEA:47240]
  docosanoyl-CoA + oxidized [electron-transfer flavoprotein] + H(+) = (2E)-docosenoyl-CoA + reduced [electron-transfer flavoprotein] [RHEA:47228]
  (5Z)-tetradecenoyl-CoA + oxidized [electron-transfer flavoprotein] + H(+) = (2E,5Z)-tetradecadienoyl-CoA + reduced [electron-transfer flavoprotein] [RHEA:47448]
  (5E)-tetradecenoyl-CoA + oxidized [electron-transfer flavoprotein] + H(+) = (2E,5E)-tetradecadienoyl-CoA + reduced [electron-transfer flavoprotein] [RHEA:49828]
  tetracosanoyl-CoA + oxidized [electron-transfer flavoprotein] + H(+) = (2E)-tetracosenoyl-CoA + reduced [electron-transfer flavoprotein] [RHEA:47232]

Pathway: mitochondrial fatty acid beta-oxidation (lipid metabolism) in Mus caroli.
